Organism: Streptomyces albireticuli. Proteins placed by automatic annotation (unreviewed entries).

Sub-pathway: menaquinol from 1,4-dihydroxy-2-naphthoate
Step 2 of 2: demethylmenaquinone methyltransferase (EC 2.1.1.163). Genes: menG (CK936_07860, A0A2A2DDM4)
  a 2-demethylmenaquinol + S-adenosyl-L-methionine = a menaquinol + S-adenosyl-L-homocysteine + H(+) [RHEA:42640]

Not placed at a step:
Member: futalosine hydrolase (EC 3.2.2.26). Genes: mqnB (CK936_10025, A0A2A2DC36)
  futalosine + H2O = dehypoxanthine futalosine + hypoxanthine [RHEA:25904]
Member: aminodeoxyfutalosine synthase (EC 2.5.1.120). Genes: mqnE (CK936_13350, A0A1Z2L4Y5)
  3-[(1-carboxyvinyl)-oxy]benzoate + S-adenosyl-L-methionine + H2O = 6-amino-6-deoxyfutalosine + hydrogencarbonate + L-methionine + H(+) [RHEA:33075]
Member: cyclic dehypoxanthinyl futalosine synthase (EC 1.21.98.1). Genes: mqnC (CK936_07870, A0A2A2DDT8)
  dehypoxanthine futalosine + S-adenosyl-L-methionine = cyclic dehypoxanthinylfutalosinate + 5'-deoxyadenosine + L-methionine + H(+) [RHEA:33083]
Member: 5,8-dihydroxy-2-naphthoate synthase (EC 4.1.99.29). Genes: mqnD (CK936_10020, A0A2A2DCG5)
  cyclic dehypoxanthinylfutalosinate = 1,4-dihydroxy-6-naphthoate + dihydroxyacetone [RHEA:33087]
Member: chorismate dehydratase (EC 4.2.1.151). Genes: mqnA (CK936_13030, A0A2A2DAU9)
  chorismate = 3-[(1-carboxyvinyl)-oxy]benzoate + H2O [RHEA:40051]

Pathway: menaquinone biosynthesis (quinol/quinone metabolism) in Streptomyces albireticuli.
